Organism: Streptomyces olivoverticillatus. Proteins placed by automatic annotation (unreviewed entries).

Sub-pathway: UDP-alpha-D-glucuronate from UDP-alpha-D-glucose
Step 1 of 1: UDP-glucose 6-dehydrogenase (EC 1.1.1.22). Genes: FHS39_003893 (A0A7W7LR33)
  UDP-alpha-D-glucose + 2 NAD(+) + H2O = UDP-alpha-D-glucuronate + 2 NADH + 3 H(+) [RHEA:23596]

Pathway: UDP-alpha-D-glucuronate biosynthesis (nucleotide-sugar biosynthesis) in Streptomyces olivoverticillatus.
